Pathway: Biosynthesis of unsaturated fatty acids - Acinetobacter lactucae
KEGG pathway alc01040
Organism: Acinetobacter lactucae (Prokaryotes > Bacteria > other Gammaproteobacteria > Acinetobacter)
The steps and any description are KEGG's general ones. This genome's genes are matched to them by orthology.
Class: Metabolism > Lipid metabolism

[Reactions]
- Palmitoyl-CoA => Hexadecanoic acid. Palmitoyl-CoA + H2O <=> CoA + Hexadecanoic acid (R01274, EC 3.1.2.2, 3.1.2.20, 3.1.2.-). Catalysed by acyl-CoA thioesterase I: OTEC02_13950; acyl-CoA thioesterase II: OTEC02_02055, OTEC02_08420; acyl-CoA thioesterase: OTEC02_02660.
- Stearoyl-CoA => Oleoyl-CoA. Stearoyl-CoA + 2 Ferrocytochrome b5 + Oxygen + 2 H+ <=> Oleoyl-CoA + 2 Ferricytochrome b5 + 2 H2O (R02222, EC 1.14.19.1). Catalysed by stearoyl-CoA desaturase (Delta-9 desaturase): OTEC02_03025, OTEC02_06210.
- Links Stearoyl-CoA and Oleoyl-CoA. Stearoyl-CoA + NADPH + H+ + Oxygen <=> Oleoyl-CoA + NADP+ + 2 H2O (R12048, EC 1.14.19.-). Catalysed by NADPH-dependent stearoyl-CoA 9-desaturase: OTEC02_05090, OTEC02_18575; stearoyl-CoA 9-desaturase NADPH oxidoreductase: OTEC02_05085, OTEC02_18580.
- Palmitoyl-CoA => Palmitoleoyl-CoA. Palmitoyl-CoA + 2 Ferrocytochrome b5 + Oxygen + 2 H+ <=> Palmitoleoyl-CoA + 2 Ferricytochrome b5 + 2 H2O (R12173, EC 1.14.19.1). Catalysed by stearoyl-CoA desaturase (Delta-9 desaturase): OTEC02_03025, OTEC02_06210.
